Organism: Branchiibius hedensis. Proteins placed by automatic annotation (unreviewed entries).

Other members. Genes: SAMN04489750_1941 (A0A2Y8ZT00), SAMN04489750_3533 (A0A2Y9BUR3)

Pathway: glycosylphosphatidylinositol-anchor biosynthesis (glycolipid biosynthesis) in Branchiibius hedensis.
